One subsystem of EMBL GEMs Shimwellia blattae DSM 4481 NBRC 105725, a genome-scale metabolic model of Shimwellia blattae DSM 4481 NBRC 105725: 107 reactions and 165 genes.
The model file names no subsystems; reactions are grouped by the subsystem or pathway that their identifiers have in BiGG, VMH, KEGG or MetaCyc, so a group may be only a fragment of its pathway.

- H+ [extracellular space] + 2-Phosphoglycolate [extracellular space] <=> 2-Phosphoglycolate [cytosol] + H+ [cytosol]. 2 Phosphoglycolate transport inout via proton symport, no gene assigned.
- 4-Hydroxy-L-threonine [extracellular space] <=> 4-Hydroxy-L-threonine [periplasm]. 4-hydroxy-L-threonine transport, encoded by WP_002439127.1 or WP_002439822.1 or WP_002444748.1.
- 5-Methylthio-D-ribose [extracellular space] + H+ [extracellular space] <=> 5-Methylthio-D-ribose [cytosol] + H+ [cytosol]. 5 Methylthio D ribose transport inout via proton symport, no gene assigned.
- Phosphoenolpyruvate [cytosol] + N-Acetyl-D-glucosamine [extracellular space] => N-Acetyl-D-glucosamine 6-phosphate [cytosol] + Pyruvate [cytosol]. N-Acetyl-D-glucosamine transport via PEP:Pyr PTS, encoded by WP_002440242.1 and WP_002441228.1 and WP_002441230.1 and WP_002441232.1.
- ATP [cytosol] + H2O [cytosol] + R Acetoin [extracellular space] => ADP [cytosol] + H+ [cytosol] + Phosphate [cytosol] + R Acetoin [cytosol]. Acetoin transport via ABC system, no gene assigned.
- Adenosine [extracellular space] + H+ [extracellular space] => Adenosine [cytosol] + H+ [cytosol]. Adenosine transport in via proton symport, encoded by WP_002439425.1 or WP_002441197.1 or WP_002441211.1.
- ATP [cytosol] + H2O [cytosol] + L-Alanine [extracellular space] => ADP [cytosol] + L-Alanine [cytosol] + H+ [cytosol] + Phosphate [cytosol]. L-alanine transport via ABC system, encoded by (WP_002440569.1 and WP_002440570.1 and WP_002440572.1 and WP_002440573.1 and WP_002440577.1) or (WP_002443795.1 and WP_002443797.1 and WP_002443799.1 and WP_002443801.1 and WP_002443802.1).
- ATP [cytosol] + H2O [cytosol] + L-Arabinose [extracellular space] => ADP [cytosol] + L-Arabinose [cytosol] + H+ [cytosol] + Phosphate [cytosol]. L-arabinose transport via ABC system (EC 3.6.3.17), encoded by WP_002440125.1 and WP_002440126.1 and WP_002440128.1.
- L-Arabinose [extracellular space] + H+ [extracellular space] <=> L-Arabinose [cytosol] + H+ [cytosol]. L-arabinose transport via proton symport, encoded by WP_002464023.1.
- ATP [cytosol] + H2O [cytosol] + L-Aspartate [extracellular space] => ADP [cytosol] + L-Aspartate [cytosol] + H+ [cytosol] + Phosphate [cytosol]. L-aspartate transport via ABC system (EC 3.6.3.21), encoded by WP_002439222.1 and WP_002439224.1 and WP_002439226.1 and WP_002439228.1.
- L-Aspartate [extracellular space] + H+ [extracellular space] <=> L-Aspartate [cytosol] + H+ [cytosol]. L aspartate reversible transport via proton symport, encoded by WP_014716225.1.
- ATP [cytosol] + Cadmium [cytosol] + H2O [cytosol] => ADP [cytosol] + H+ [cytosol] + Phosphate [cytosol] + Cadmium [extracellular space]. Cadmium transport out via ABC system (EC 3.6.3.46), encoded by WP_002439017.1.
- ATP [cytosol] + H2O [cytosol] + Choline [extracellular space] => ADP [cytosol] + Choline [cytosol] + H+ [cytosol] + Phosphate [cytosol]. Choline transport via ABC system, encoded by WP_002439887.1 and WP_002439888.1 and WP_002439889.1 and WP_002439890.1.
- Acetate [cytosol] + Citrate [extracellular space] => Citrate [cytosol] + Acetate [extracellular space]. Citrate transport via acetate antiport, encoded by WP_002444895.1.
- Calcium [extracellular space] + Citrate [extracellular space] + H+ [extracellular space] => Calcium [cytosol] + Citrate [cytosol] + H+ [cytosol]. Citrate transport in via Ca complex, encoded by WP_002443641.1.
- ATP [cytosol] + H2O [cytosol] + Co2+ [extracellular space] => ADP [cytosol] + Co2+ [cytosol] + H+ [cytosol] + Phosphate [cytosol]. Cobalt transport via ABC system, encoded by WP_002440023.1 and WP_002440025.1 and WP_002440026.1.
- ATP [cytosol] + H2O [cytosol] + Crotonobetaine [extracellular space] => ADP [cytosol] + Crotonobetaine [cytosol] + H+ [cytosol] + Phosphate [cytosol]. Crotonobetaine transport in via ABC system, no gene assigned.
- ATP [cytosol] + Cu2+ [cytosol] + H2O [cytosol] => ADP [cytosol] + H+ [cytosol] + Phosphate [cytosol] + Cu2+ [extracellular space]. Copper export via ATPase (EC 3.6.3.4), encoded by WP_002445015.1.
- Cytidine [extracellular space] + H+ [extracellular space] => Cytidine [cytosol] + H+ [cytosol]. Cytidine transport in via proton symport, encoded by WP_002439425.1 or WP_002441197.1 or WP_002441211.1.
- H+ [extracellular space] + Diacetyl [cytosol] => H+ [cytosol] + Diacetyl [extracellular space]. Diacetyl transport out via proton antiport, no gene assigned.
- D-Alanine [extracellular space] + H+ [extracellular space] <=> D-Alanine [cytosol] + H+ [cytosol]. D-alanine transport via proton symport, encoded by WP_002441648.1.
- Dodecanoate (n-C12:0) [periplasm] + H+ [periplasm] => Dodecanoate (n-C12:0) [cytosol] + H+ [cytosol]. Dodecanoate transport via proton symport, encoded by WP_014715998.1.
- H+ [extracellular space] + D-Serine [extracellular space] <=> H+ [cytosol] + D-Serine [cytosol]. D-serine transport via proton symport, encoded by WP_002441648.1.
- 1-deoxy-D-xylulose [extracellular space] <=> 1-deoxy-D-xylulose [periplasm]. 1-deoxy-d-xyluose transport, encoded by WP_002439127.1 or WP_002439822.1 or WP_002444748.1.
- ATP [cytosol] + H2O [cytosol] + Fe2+ [extracellular space] => ADP [cytosol] + Fe2+ [cytosol] + H+ [cytosol] + Phosphate [cytosol]. Iron (II) transport via ABC system, encoded by WP_002444766.1.
- ATP [cytosol] + H2O [cytosol] + Fe3+ [extracellular space] => ADP [cytosol] + Fe3+ [cytosol] + H+ [cytosol] + Phosphate [cytosol]. Iron (III) transport via ABC system (EC 3.6.3.30), encoded by (WP_002440220.1 and WP_002440222.1 and WP_014716219.1) or (WP_002440222.1 and WP_002442178.1 and WP_014716219.1) or (WP_002440222.1 and WP_002445031.1 and WP_014716219.1).
- ATP [cytosol] + H2O [cytosol] + 2 Citrate [extracellular space] + Fe3+ [extracellular space] => ADP [cytosol] + 2 Citrate [cytosol] + Fe3+ [cytosol] + H+ [cytosol] + Phosphate [cytosol]. Iron  III  dicitrate transport via ABC system, encoded by WP_002440216.1.
- Phosphoenolpyruvate [cytosol] + D-Fructose [extracellular space] => D-Fructose 1-phosphate [cytosol] + Pyruvate [cytosol]. D-fructose transport via PEP:Pyr PTS, encoded by WP_002442052.1 or (WP_002442052.1 and WP_002442056.1 and WP_002442330.1) or (WP_002439860.1 and WP_002439862.1 and WP_002441228.1 and WP_002441230.1).
- Fumarate [extracellular space] + H+ [extracellular space] <=> Fumarate [cytosol] + H+ [cytosol]. Fumarate reversible transport via symport, encoded by WP_002440321.1.
- D-Galactonate [extracellular space] + H+ [extracellular space] <=> D-Galactonate [cytosol] + H+ [cytosol]. D-galactonate transport via proton symport, reversible, encoded by WP_002445560.1.
- D-Galactose [extracellular space] + H+ [extracellular space] => D-Galactose [cytosol] + H+ [cytosol]. D galactose transport in via proton symport, encoded by WP_002443356.1.
- D-Galacturonate [extracellular space] + H+ [extracellular space] <=> D-Galacturonate [cytosol] + H+ [cytosol]. D-galacturonate transport via proton symport, reversible, encoded by WP_002441892.1 or WP_002445560.1.
- Phosphoenolpyruvate [cytosol] + D-Glucosamine [extracellular space] => D-Glucosamine 6-phosphate [cytosol] + Pyruvate [cytosol]. D-glucosamine transport via PEP:Pyr PTS, encoded by WP_002441228.1 and WP_002441230.1 and WP_002445079.1 and WP_002445082.1 and WP_002445084.1.
- ATP [cytosol] + H2O [cytosol] + Gamma-butyrobetaine [extracellular space] => ADP [cytosol] + Gamma-butyrobetaine [cytosol] + H+ [cytosol] + Phosphate [cytosol]. Gamma butyrobetaine transport in via ABC system, no gene assigned.
- D-Gluconate [extracellular space] + H+ [extracellular space] <=> D-Gluconate [cytosol] + H+ [cytosol]. D-gluconate transport via proton symport, reversible, encoded by WP_002439015.1 or WP_002439061.1 or WP_002441863.1.
- Phosphoenolpyruvate [cytosol] + D-Glucose [extracellular space] => D-Glucose 6-phosphate [cytosol] + Pyruvate [cytosol]. D-glucose transport via PEP:Pyr PTS, encoded by (WP_002440242.1 and WP_002441228.1 and WP_002441230.1 and WP_002441232.1) or (WP_002440421.1 and WP_002441228.1 and WP_002441230.1 and WP_002441232.1) or (WP_002441228.1 and WP_002441230.1 and WP_002445079.1 and WP_002445082.1 and WP_002445084.1).
- D-Glucuronate [extracellular space] + H+ [extracellular space] <=> D-Glucuronate [cytosol] + H+ [cytosol]. D-glucuronate transport via proton symport, reversible, encoded by WP_002441892.1 or WP_002445560.1 or WP_034920128.1.
- ATP [cytosol] + H2O [cytosol] + L-Glutamine [extracellular space] => ADP [cytosol] + L-Glutamine [cytosol] + H+ [cytosol] + Phosphate [cytosol]. L-glutamine transport via ABC system (EC 3.6.3.21), encoded by WP_002439401.1 and WP_002439404.1 and WP_002439406.1.
- ATP [cytosol] + H2O [cytosol] + L-Glutamate [extracellular space] => ADP [cytosol] + L-Glutamate [cytosol] + H+ [cytosol] + Phosphate [cytosol]. L-glutamate transport via ABC system (EC 3.6.3.21), encoded by WP_002439222.1 and WP_002439224.1 and WP_002439226.1 and WP_002439228.1.
- L-Glutamate [extracellular space] + H+ [extracellular space] <=> L-Glutamate [cytosol] + H+ [cytosol]. L glutamate transport via proton symport  reversible, encoded by WP_014716225.1.
- L-Glutamate [extracellular space] + Sodium [extracellular space] => L-Glutamate [cytosol] + Sodium [cytosol]. Na+/glutamate symport, encoded by WP_002440138.1 or WP_002442533.1.
- ATP [cytosol] + H2O [cytosol] + Glycine betaine [extracellular space] => ADP [cytosol] + Glycine betaine [cytosol] + H+ [cytosol] + Phosphate [cytosol]. Glycine betaine transport via ABC system, encoded by WP_002439887.1 and WP_002439888.1 and WP_002439889.1 and WP_002439890.1.
- Glycine betaine [extracellular space] + H+ [extracellular space] <=> Glycine betaine [cytosol] + H+ [cytosol]. Glycine betaine transport via proton symport, reversible, encoded by WP_002439920.1.
- Phosphate [cytosol] + Glycerol 3-phosphate [extracellular space] => Glycerol 3-phosphate [cytosol] + Phosphate [extracellular space]. Glycerol-3-phosphate : phosphate antiporter, encoded by WP_002439810.1.
- H+ [extracellular space] + Hexadecanoate (n-C16:0) [extracellular space] => H+ [cytosol] + Hexadecanoate (n-C16:0) [cytosol]. Hexadecanoate transport via proton symport, encoded by WP_002439675.1.
- H+ [periplasm] + Hexadecanoate (n-C16:0) [periplasm] => H+ [cytosol] + Hexadecanoate (n-C16:0) [cytosol]. Hexadecanoate transport via proton symport, encoded by WP_002439675.1 or WP_002441845.1.
- ATP [cytosol] + H2O [cytosol] + Hexanesulfonate [extracellular space] => ADP [cytosol] + H+ [cytosol] + Phosphate [cytosol] + Hexanesulfonate [cytosol]. Hexanesulfonate transport via ABC system, no gene assigned.
- Hg2+ [extracellular space] <=> Hg2+ [cytosol]. Mercury transport, no gene assigned.
- ATP [cytosol] + H2O [cytosol] + L-Histidine [extracellular space] => ADP [cytosol] + H+ [cytosol] + L-Histidine [cytosol] + Phosphate [cytosol]. L-histidine transport via ABC system (EC 3.6.3.21), encoded by WP_002439721.1 and WP_002439723.1 and WP_002439725.1 and WP_002439726.1.
- H+ [extracellular space] + L-Histidine [extracellular space] <=> H+ [cytosol] + L-Histidine [cytosol]. L histidine reversible transport via proton symport, encoded by WP_014716173.1.
- H+ [extracellular space] + 4-Hydroxyphenylacetate [extracellular space] <=> H+ [cytosol] + 4-Hydroxyphenylacetate [cytosol]. Ydroxyphenylacetate transport in via proton symporter, encoded by WP_002464156.1.
- H+ [extracellular space] + Hydroquinone [extracellular space] <=> H+ [cytosol] + Hydroquinone [cytosol]. Hydroquinone transport inout via proton symport, no gene assigned.
- ATP [cytosol] + H2O [cytosol] + L-Isoleucine [extracellular space] => ADP [cytosol] + H+ [cytosol] + L-Isoleucine [cytosol] + Phosphate [cytosol]. L-isoleucine transport via ABC system, encoded by (WP_002440569.1 and WP_002440570.1 and WP_002440572.1 and WP_002440573.1 and WP_002440577.1) or (WP_002443795.1 and WP_002443797.1 and WP_002443799.1 and WP_002443801.1 and WP_002443802.1).
- H+ [extracellular space] + L-Isoleucine [extracellular space] <=> H+ [cytosol] + L-Isoleucine [cytosol]. L isoleucine reversible transport via proton symport, encoded by WP_002444737.1.
- H+ [extracellular space] + Inosine [extracellular space] => H+ [cytosol] + Inosine [cytosol]. Inosine transport in via proton symport, encoded by WP_002441211.1.
- ATP [cytosol] + H2O [cytosol] + Potassium [extracellular space] => ADP [cytosol] + H+ [cytosol] + Potassium [cytosol] + Phosphate [cytosol]. Potassium ABC transporter (EC 3.6.3.12), encoded by WP_002439294.1 and WP_002439295.1 and WP_002439296.1.
- Potassium [extracellular space] => Potassium [cytosol]. Potassium transport via uniport (facilitated diffusion), encoded by WP_002441005.1.
- ATP [cytosol] + H2O [cytosol] + L-Leucine [extracellular space] => ADP [cytosol] + H+ [cytosol] + L-Leucine [cytosol] + Phosphate [cytosol]. L-leucine transport via ABC system, encoded by (WP_002440569.1 and WP_002440570.1 and WP_002440572.1 and WP_002440573.1 and WP_002440574.1) or (WP_002440569.1 and WP_002440570.1 and WP_002440572.1 and WP_002440573.1 and WP_002440577.1) or (WP_002443795.1 and WP_002443797.1 and WP_002443799.1 and WP_002443801.1 and WP_002443802.1).
- H+ [extracellular space] + L-Leucine [extracellular space] <=> H+ [cytosol] + L-Leucine [cytosol]. L leucine reversible transport via proton symport, encoded by WP_002444737.1.
- L-Leucine [periplasm] + Sodium [periplasm] <=> L-Leucine [cytosol] + Sodium [cytosol]. L-leucine transport in via sodium symport, encoded by WP_002444737.1.
- H+ [extracellular space] + L-Malate [extracellular space] <=> H+ [cytosol] + L-Malate [cytosol]. L malate reversible transport via proton symport, encoded by WP_002440321.1.
- ATP [cytosol] + H2O [cytosol] + Maltose [extracellular space] => ADP [cytosol] + H+ [cytosol] + Maltose [cytosol] + Phosphate [cytosol]. Maltose transport via ABC system (EC 3.6.3.19), encoded by WP_002445225.1 and WP_002445228.1 and WP_002445229.1 and WP_002445231.1 and WP_002445232.1.
- ATP [cytosol] + H2O [cytosol] + Maltohexaose [extracellular space] => ADP [cytosol] + H+ [cytosol] + Maltohexaose [cytosol] + Phosphate [cytosol]. Maltohexaose transport via ABC system, encoded by WP_002445225.1 and WP_002445228.1 and WP_002445229.1 and WP_002445231.1 and WP_002445232.1.
- ATP [cytosol] + H2O [cytosol] + Maltotriose [extracellular space] => ADP [cytosol] + H+ [cytosol] + Maltotriose [cytosol] + Phosphate [cytosol]. Maltotriose transport via ABC system (EC 3.6.3), encoded by WP_002445225.1 and WP_002445228.1 and WP_002445229.1 and WP_002445231.1 and WP_002445232.1.
- Phosphoenolpyruvate [cytosol] + D-Mannose [extracellular space] => D-Mannose 6-phosphate [cytosol] + Pyruvate [cytosol]. D-mannose transport via PEP:Pyr PTS, encoded by (WP_002442052.1 and WP_002442056.1 and WP_002442330.1) or (WP_002441228.1 and WP_002441230.1 and WP_002445079.1 and WP_002445082.1 and WP_002445084.1).
- ATP [cytosol] + H2O [cytosol] + L-Methionine [extracellular space] => ADP [cytosol] + H+ [cytosol] + L-Methionine [cytosol] + Phosphate [cytosol]. L-methionine transport via ABC system, encoded by (WP_002441050.1 and WP_002441052.1 and WP_002441053.1) or (WP_002442281.1 and WP_002442283.1 and WP_002442284.1).
- Magnesium [extracellular space] => Magnesium [cytosol]. Magnesium transport in/out via permease (no H+), encoded by WP_002439831.1 or WP_034920168.1.
- 4 H+ [cytosol] + Sodium [cytosol] + Nicotinamide adenine dinucleotide - reduced [cytosol] + Ubiquinone-8 [cytosol] => Nicotinamide adenine dinucleotide [cytosol] + Ubiquinol-8 [cytosol] + 3 H+ [periplasm] + Sodium [periplasm]. NADH: quinone oxidoreductas, NQR-type, encoded by WP_002444530.1 and WP_002444532.1 and WP_002444535.1 and WP_002444537.1 and WP_002444539.1 and WP_034920528.1.
- Sodium [cytosol] + 2 H+ [extracellular space] => 2 H+ [cytosol] + Sodium [extracellular space]. Sodium proton antiporter (H:NA is 2), encoded by WP_002464172.1.
- ATP [cytosol] + H2O [cytosol] + Nickel [extracellular space] => ADP [cytosol] + H+ [cytosol] + Nickel [cytosol] + Phosphate [cytosol]. Nickel transport via ABC system (EC 3.6.3.24), no gene assigned.
- H+ [extracellular space] + Octadecanoate (n-C18:0) [extracellular space] => H+ [cytosol] + Octadecanoate (n-C18:0) [cytosol]. Octadecanoate transport via proton symport, encoded by WP_002439675.1.
- H+ [periplasm] + Octadecanoate (n-C18:0) [periplasm] => H+ [cytosol] + Octadecanoate (n-C18:0) [cytosol]. Octadecanoate transport via proton symport, encoded by WP_002439672.1.
- H+ [periplasm] + Octadecenoate (n-C18:1) [periplasm] => H+ [cytosol] + Octadecenoate (n-C18:1) [cytosol]. Octadecenoate transport via proton symport, encoded by WP_002439672.1.
- H+ [extracellular space] + L-Phenylalanine [extracellular space] <=> H+ [cytosol] + L-Phenylalanine [cytosol]. L phenylalanine reversible transport via proton symport, encoded by WP_002443017.1 or WP_014716173.1.
- ATP [cytosol] + H2O [cytosol] + Phosphate [extracellular space] => ADP [cytosol] + H+ [cytosol] + 2 Phosphate [cytosol]. Phosphate transport via ABC system (EC 3.6.3.27), encoded by WP_002443705.1 and WP_002443707.1 and WP_002443709.1 and WP_002443712.1.
- 3 Sodium [extracellular space] + Phosphate [extracellular space] => 3 Sodium [cytosol] + Phosphate [cytosol]. Phosphate transport in/out via three Na+ symporter, encoded by WP_002445423.1.
- ATP [cytosol] + H2O [cytosol] + L-Proline [extracellular space] => ADP [cytosol] + H+ [cytosol] + Phosphate [cytosol] + L-Proline [cytosol]. L-proline transport via ABC system, encoded by WP_002444393.1 and WP_002444396.1 and WP_002444398.1.
- ATP [cytosol] + H2O [cytosol] + Putrescine [extracellular space] => ADP [cytosol] + H+ [cytosol] + Phosphate [cytosol] + Putrescine [cytosol]. Putrescine transport via ABC system (EC 3.6.3.31), encoded by (WP_002439474.1 and WP_002439476.1 and WP_002439478.1 and WP_042340513.1) or (WP_002440271.1 and WP_002440273.1 and WP_002440274.1 and WP_002440275.1) or (WP_002440873.1 and WP_002440874.1 and WP_002440876.1 and WP_002440877.1).
- Putrescine [cytosol] + Agmatine [periplasm] <=> Agmatine [cytosol] + Putrescine [periplasm]. Agmatine/putrescine antiporter (periplasm), encoded by WP_002441706.1 or WP_002443017.1.
- H+ [extracellular space] + Raffinose [extracellular space] => H+ [cytosol] + Raffinose [cytosol]. Raffinose transport in via proton symport, no gene assigned.
- ATP [cytosol] + H2O [cytosol] + D-Ribose [extracellular space] => ADP [cytosol] + H+ [cytosol] + Phosphate [cytosol] + D-Ribose [cytosol]. D-ribose transport via ABC system (EC 3.6.3.17), encoded by (WP_002441677.1 and WP_002441679.1 and WP_002441681.1 and WP_002441683.1) or (WP_002443631.1 and WP_002443632.1 and WP_002443633.1 and WP_002443635.1).
- H+ [extracellular space] + L-Serine [extracellular space] <=> H+ [cytosol] + L-Serine [cytosol]. L serine reversible transport via proton symport, encoded by WP_002442378.1 or WP_034920439.1.
- H+ [extracellular space] + Shikimate [extracellular space] <=> H+ [cytosol] + Shikimate [cytosol]. SKMt2, encoded by WP_002440626.1.
- ATP [cytosol] + H2O [cytosol] + Spermidine [extracellular space] => ADP [cytosol] + H+ [cytosol] + Phosphate [cytosol] + Spermidine [cytosol]. Spermidine transport via ABC system (EC 3.6.3.31), encoded by (WP_002440271.1 and WP_002440273.1 and WP_002440274.1 and WP_002440275.1) or (WP_002440873.1 and WP_002440874.1 and WP_002440876.1 and WP_002440877.1).
- Sulfur [extracellular space] <=> Sulfur [cytosol]. Sulfur diffusion, spontaneous (no gene).
- H+ [cytosol] + Succinate [cytosol] => H+ [extracellular space] + Succinate [extracellular space]. Succinate efflux via proton symport, encoded by WP_002439144.1.
- Succinate [cytosol] + L-tartrate [extracellular space] <=> L-tartrate [cytosol] + Succinate [extracellular space]. Tartrate/succinate antiporter, encoded by WP_002439106.1.
- Phosphoenolpyruvate [cytosol] + Sucrose [extracellular space] => Pyruvate [cytosol] + Sucrose 6-phosphate [cytosol]. Sucrose transport via PEP:Pyr PTS, encoded by WP_002441406.1 and WP_002442056.1 and WP_002442330.1.
- ATP [cytosol] + H2O [cytosol] + Sulfate [extracellular space] => ADP [cytosol] + H+ [cytosol] + Phosphate [cytosol] + Sulfate [cytosol]. Sulfate transport via ABC system (EC 3.6.3.25), encoded by (WP_002441236.1 and WP_002441237.1 and WP_002441239.1 and WP_002441241.1) or (WP_002441221.1 and WP_002441236.1 and WP_002441237.1 and WP_002441239.1 and WP_002442643.1).
- ATP [cytosol] + H2O [cytosol] + Taurine [extracellular space] => ADP [cytosol] + H+ [cytosol] + Phosphate [cytosol] + Taurine [cytosol]. Taurine transport via ABC system (EC 3.6.3.36), encoded by WP_002439121.1 and WP_002439122.1 and WP_002439123.1.
- ATP [cytosol] + H2O [cytosol] + Thiamin [extracellular space] => ADP [cytosol] + H+ [cytosol] + Phosphate [cytosol] + Thiamin [cytosol]. Thiamine transport via ABC system, encoded by WP_002464091.1 and WP_002464092.1 and WP_014716177.1.
- H+ [extracellular space] + Thymidine [extracellular space] => H+ [cytosol] + Thymidine [cytosol]. Thymidine transport in via proton symport, encoded by WP_002439425.1 or WP_002441197.1 or WP_002441211.1.
- H+ [extracellular space] + L-Tryptophan [extracellular space] <=> H+ [cytosol] + L-Tryptophan [cytosol]. L tryptophan reversible transport via proton symport, encoded by WP_002441963.1 or WP_014716173.1.
- ATP [cytosol] + H2O [cytosol] + Thiosulfate [extracellular space] => ADP [cytosol] + H+ [cytosol] + Phosphate [cytosol] + Thiosulfate [cytosol]. Thiosulfate transport via ABC system (EC 3.6.3.25), encoded by (WP_002441236.1 and WP_002441237.1 and WP_002441239.1 and WP_002441241.1) or (WP_002441236.1 and WP_002441237.1 and WP_002441239.1 and WP_002442643.1).
- H+ [extracellular space] + Tetradecanoate (n-C14:0) [extracellular space] => H+ [cytosol] + Tetradecanoate (n-C14:0) [cytosol]. Tetradecanoate transport via proton symport, encoded by WP_002439675.1.
- H+ [periplasm] + Tetradecanoate (n-C14:0) [periplasm] => H+ [cytosol] + Tetradecanoate (n-C14:0) [cytosol]. Tetradecanoate transport via proton symport, encoded by WP_014715998.1.
- H+ [extracellular space] + L-Tyrosine [extracellular space] <=> H+ [cytosol] + L-Tyrosine [cytosol]. L tyrosine reversible transport via proton symport, encoded by WP_002440114.1 or WP_002443017.1 or WP_014716173.1.
- H+ [extracellular space] + Uracil [extracellular space] => H+ [cytosol] + Uracil [cytosol]. Uracil transport in via proton symport, encoded by WP_002441299.1.
- H+ [extracellular space] + Urate [extracellular space] <=> H+ [cytosol] + Urate [cytosol]. Urate permease, no gene assigned.
- ATP [cytosol] + H2O [cytosol] + L-Valine [extracellular space] => ADP [cytosol] + H+ [cytosol] + Phosphate [cytosol] + L-Valine [cytosol]. L-valine transport via ABC system, encoded by (WP_002440569.1 and WP_002440570.1 and WP_002440572.1 and WP_002440573.1 and WP_002440577.1) or (WP_002443795.1 and WP_002443797.1 and WP_002443799.1 and WP_002443801.1 and WP_002443802.1).
- H+ [extracellular space] + L-Valine [extracellular space] <=> H+ [cytosol] + L-Valine [cytosol]. L valine reversible transport via proton symport, encoded by WP_002444737.1.
- H+ [extracellular space] + Xanthine [extracellular space] => H+ [cytosol] + Xanthine [cytosol]. Xanthine transport in via proton symport, encoded by WP_002442531.1.
- H+ [extracellular space] + D-Xylose [extracellular space] => H+ [cytosol] + D-Xylose [cytosol]. D-xylose transport in via proton symport, encoded by WP_002464126.1 or WP_081489151.1.
- Formate [extracellular space] + H+ [extracellular space] => Formate [cytosol] + H+ [cytosol]. Formate transport in via proton symport, encoded by WP_081489161.1.
- Formate [cytosol] => Formate [extracellular space]. Formate transport via diffusion, encoded by WP_081489161.1.
- H+ [extracellular space] + Nitrite [extracellular space] <=> H+ [cytosol] + Nitrite [cytosol]. Nitrite transport in via proton symport, reversible, encoded by WP_002441026.1.
- Nitrite [cytosol] + Nitrate [extracellular space] => Nitrate [cytosol] + Nitrite [extracellular space]. Nitrate transport in via nitrite antiport, encoded by WP_002440906.1 or WP_002441026.1.

Subsystem: Transport